Carbohydrate-active enzymes of one genome, by CAZy family (locus or protein name [GenBank protein]).
Glycoside Hydrolases (GH) in 27 proteins; GlycosylTransferases (GT) in 51 proteins; Carbohydrate Esterases (CE) in 3 proteins; Carbohydrate-Binding Modules (CBM) in 6 proteins

GH1 (1): ACPUBP_09890 [XRR18370.1]
GH3 (1): ACPUBP_08350 (NagZ) [XRR18076.1]
GH5+CBM2+CBM2 (1): ACPUBP_01795 [XRR19904.1]
GH13 (2): ACPUBP_13965 [XRR19145.1]; ACPUBP_00890 [XRR19733.1]
GH23 (6): ACPUBP_08135 [XRR21081.1]; ACPUBP_08235 [XRR18053.1]; ACPUBP_04910 [XRR20490.1]; ACPUBP_09100 [XRR18219.1]; ACPUBP_10340 [XRR18455.1]; ACPUBP_14945 [XRR19325.1]
GH24 (1): ACPUBP_01080 [XRR19767.1]
GH35 (1): ACPUBP_13970 [XRR19146.1]
GH57 (1): ACPUBP_07670 [XRR20994.1]
GH77 (1): ACPUBP_10695 (MalQ) [XRR18523.1]
GH94 (1): ACPUBP_11770 [XRR18729.1]
GH103 (1): ACPUBP_07690 (MltB) [XRR20998.1]
GH171 (1): ACPUBP_03725 [XRR20267.1]
GH186 (4): ACPUBP_13165 [XRR18998.1]; ACPUBP_02430 [XRR20022.1]; ACPUBP_09285 (fragment) [XRR18255.1]; ACPUBP_01645 [XRR19876.1]
GHnc (3): ACPUBP_07685 [XRR20997.1]; ACPUBP_12910 [XRR18949.1]; ACPUBP_14765 [XRR19293.1]
GT1 (3): ACPUBP_03505 [XRR20226.1]; ACPUBP_01580 (fragment) [XRR19863.1]; ACPUBP_01575 (fragment) [XRR19862.1]
GT2 (15): ACPUBP_07240 [XRR20917.1]; ACPUBP_07010 [XRR20873.1]; ACPUBP_10860 [XRR18556.1]; ACPUBP_07025 [XRR20876.1]; ACPUBP_01660 [XRR19878.1]; ACPUBP_07030 [XRR20877.1]; ACPUBP_01760 [XRR19897.1]; ACPUBP_01200 [XRR19789.1]; ACPUBP_10495 [XRR18485.1]; ACPUBP_14775 [XRR19295.1]; ACPUBP_10455 [XRR18477.1]; ACPUBP_10800 [XRR18544.1]; ACPUBP_07020 [XRR20875.1]; ACPUBP_02440 (MdoH) [XRR20024.1]; ACPUBP_10490 [XRR18484.1]
GT4 (14): ACPUBP_10480 [XRR18482.1]; ACPUBP_07615 [XRR20986.1]; ACPUBP_07625 [XRR20988.1]; ACPUBP_01590 [XRR19865.1]; ACPUBP_07005 [XRR20872.1]; ACPUBP_00690 [XRR19695.1]; ACPUBP_06980 [XRR20867.1]; ACPUBP_01600 [XRR19867.1]; ACPUBP_10485 [XRR18483.1]; ACPUBP_06575 [XRR20792.1]; ACPUBP_00050 [XRR19572.1]; ACPUBP_10460 [XRR18478.1]; ACPUBP_06320 [XRR20752.1]; ACPUBP_00045 [XRR19571.1]
GT5 (2): ACPUBP_00895 (GlgA) [XRR19734.1]; ACPUBP_10710 (GlgA) [XRR18526.1]
GT9 (1): ACPUBP_04570 [XRR20428.1]
GT19 (1): ACPUBP_05455 (LpxB) [XRR20590.1]
GT25 (1): ACPUBP_10435 [XRR18473.1]
GT26 (1): ACPUBP_10505 [XRR18487.1]
GT28 (1): ACPUBP_00120 (MurG) [XRR19586.1]
GT30 (1): ACPUBP_08105 (WaaA) [XRR21075.1]
GT35 (2): ACPUBP_02010 [XRR19945.1]; ACPUBP_00650 [XRR19687.1]
GT39 (1): ACPUBP_07250 [XRR20919.1]
GT41 (2): ACPUBP_10865 [XRR18557.1]; ACPUBP_07925 [XRR21040.1]
GT51 (3): ACPUBP_05100 [XRR20524.1]; ACPUBP_11330 (MrcB) [XRR18645.1]; ACPUBP_09900 (PbpC) [XRR18372.1]
GT83 (1): ACPUBP_05850 [XRR20667.1]
GT119 (2): ACPUBP_00125 (FtsW) [XRR19587.1]; ACPUBP_01835 (RodA) [XRR19912.1]
CE4 (1): ACPUBP_12385 [XRR18848.1]
CE11 (1): ACPUBP_00085 (LpxC) [XRR19579.1]
CE14 (1): ACPUBP_00685 [XRR19694.1]
CBM32 (1): ACPUBP_06635 [XRR20804.1]
CBM48+GH13 (1): ACPUBP_04950 (GlgX) [XRR20498.1]
CBM50 (2): ACPUBP_03890 [XRR20300.1]; ACPUBP_08140 [XRR21082.1]
CBMnc+GH13 (1): ACPUBP_10705 (GlgB) [XRR18525.1]

Together, these records describe Methylococcus capsulatus Comita G2.